# Vesicle trafficking > post-Golgi trafficking > vesicle tethering > HOPS/CORVET tethering complexes > CORVET-specific component VPS8

Organism: Durio zibethinus
Source: MapMan bin assignment (PLAZA 5.0)

Genes assigned to this bin (1):
- Duzib138G1478

Identifier: 22.3.4.9.8
Parent bin: Vesicle trafficking > post-Golgi trafficking > vesicle tethering > HOPS/CORVET tethering complexes
